Aminoacyl-tRNA biosynthesis - Komagataeibacter europaeus
KEGG pathway keu00970
Organism: Komagataeibacter europaeus (Prokaryotes > Bacteria > Alphaproteobacteria > Komagataeibacter)
The steps and any description are KEGG's general ones. This genome's genes are matched to them by orthology.
Only part of this genome's gene assignments is listed here.
Class: Genetic Information Processing > Translation

Reactions
L-Tyrosine => L-Tyrosyl-tRNA(Tyr). ATP + L-Tyrosine + tRNA(Tyr) <=> AMP + Diphosphate + L-Tyrosyl-tRNA(Tyr) (R02918, EC 6.1.1.1). Catalysed by tyrosyl-tRNA synthetase: yarS (S101446_02729).
L-Alanine => L-Alanyl-tRNA. ATP + L-Alanine + tRNA(Ala) <=> AMP + Diphosphate + L-Alanyl-tRNA (R03038, EC 6.1.1.7). Catalysed by alanyl-tRNA synthetase: aarS (S101446_02880).
L-Arginine => L-Arginyl-tRNA(Arg). ATP + L-Arginine + tRNA(Arg) <=> AMP + Diphosphate + L-Arginyl-tRNA(Arg) (R03646, EC 6.1.1.19). Catalysed by arginyl-tRNA synthetase: rarS (S101446_02856).
L-Asparaginyl-tRNA(Asn) => L-Aspartyl-tRNA(Asn). L-Asparaginyl-tRNA(Asn) + L-Glutamate + Orthophosphate + ADP <=> L-Aspartyl-tRNA(Asn) + L-Glutamine + ATP + H2O (R04212, EC 6.3.5.6). Catalysed by aspartyl-tRNA(Asn)/glutamyl-tRNA(Gln) amidotransferase subunit A: S101446_00898, S101446_02124; aspartyl-tRNA(Asn)/glutamyl-tRNA(Gln) amidotransferase subunit B: gatB (S101446_00897); aspartyl-tRNA(Asn)/glutamyl-tRNA(Gln) amidotransferase subunit C: gatC (S101446_00899).
L-Cysteine => L-Cysteinyl-tRNA(Cys). ATP + L-Cysteine + tRNA(Cys) <=> AMP + Diphosphate + L-Cysteinyl-tRNA(Cys) (R03650, EC 6.1.1.16). Catalysed by cysteinyl-tRNA synthetase: carS (S101446_02872).
Glutaminyl-tRNA => L-Glutamyl-tRNA(Gln). Glutaminyl-tRNA + L-Glutamate + Orthophosphate + ADP <=> L-Glutamyl-tRNA(Gln) + L-Glutamine + ATP + H2O (R03905, EC 6.3.5.7). Catalysed by aspartyl-tRNA(Asn)/glutamyl-tRNA(Gln) amidotransferase subunit A: S101446_00898, S101446_02124; aspartyl-tRNA(Asn)/glutamyl-tRNA(Gln) amidotransferase subunit B: gatB; aspartyl-tRNA(Asn)/glutamyl-tRNA(Gln) amidotransferase subunit C: gatC.
Glycine => Glycyl-tRNA(Gly). ATP + Glycine + tRNA(Gly) <=> AMP + Diphosphate + Glycyl-tRNA(Gly) (R03654, EC 6.1.1.14). Catalysed by glycyl-tRNA synthetase alpha chain: glyQ (S101446_02767); glycyl-tRNA synthetase beta chain: glyS (S101446_02766).
L-Histidine => L-Histidyl-tRNA(His). ATP + L-Histidine + tRNA(His) <=> AMP + Diphosphate + L-Histidyl-tRNA(His) (R03655, EC 6.1.1.21). Catalysed by histidyl-tRNA synthetase: harS (S101446_00960).
L-Isoleucine => L-Isoleucyl-tRNA(Ile). ATP + L-Isoleucine + tRNA(Ile) <=> AMP + Diphosphate + L-Isoleucyl-tRNA(Ile) (R03656, EC 6.1.1.5). Catalysed by isoleucyl-tRNA synthetase: S101446_01810.
L-Leucine => L-Leucyl-tRNA. ATP + L-Leucine + tRNA(Leu) <=> AMP + Diphosphate + L-Leucyl-tRNA (R03657, EC 6.1.1.4). Catalysed by leucyl-tRNA synthetase: larS (S101446_02709).
L-Lysine => L-Lysyl-tRNA. ATP + L-Lysine + tRNA(Lys) <=> AMP + Diphosphate + L-Lysyl-tRNA (R03658, EC 6.1.1.6). Catalysed by lysyl-tRNA synthetase, class I: lysK (S101446_02987).
L-Methionine => L-Methionyl-tRNA. ATP + L-Methionine + tRNA(Met) <=> AMP + Diphosphate + L-Methionyl-tRNA (R03659, EC 6.1.1.10). Catalysed by methionyl-tRNA synthetase: marS (S101446_01095).
L-Methionyl-tRNA + 10-Formyltetrahydrofolate <=> Tetrahydrofolate + N-Formylmethionyl-tRNA (R03940, EC 2.1.2.9). Catalysed by methionyl-tRNA formyltransferase: S101446_02933.
L-Phenylalanine => L-Phenylalanyl-tRNA(Phe). ATP + L-Phenylalanine + tRNA(Phe) <=> AMP + Diphosphate + L-Phenylalanyl-tRNA(Phe) (R03660, EC 6.1.1.20). Catalysed by phenylalanyl-tRNA synthetase alpha chain: pheS (S101446_01034); phenylalanyl-tRNA synthetase beta chain: pheT (S101446_01033).
L-Proline => L-Prolyl-tRNA(Pro). ATP + L-Proline + tRNA(Pro) <=> AMP + Diphosphate + L-Prolyl-tRNA(Pro) (R03661, EC 6.1.1.15). Catalysed by prolyl-tRNA synthetase: parS (S101446_01312).
L-Serine => L-Seryl-tRNA(Ser). ATP + L-Serine + tRNA(Ser) <=> AMP + Diphosphate + L-Seryl-tRNA(Ser) (R03662, EC 6.1.1.11). Catalysed by seryl-tRNA synthetase: sarS (S101446_02862).
L-Threonine => L-Threonyl-tRNA(Thr). ATP + L-Threonine + tRNA(Thr) <=> AMP + Diphosphate + L-Threonyl-tRNA(Thr) (R03663, EC 6.1.1.3). Catalysed by threonyl-tRNA synthetase: tarS (S101446_01832).
L-Tryptophan => L-Tryptophanyl-tRNA(Trp). ATP + L-Tryptophan + tRNA(Trp) <=> AMP + Diphosphate + L-Tryptophanyl-tRNA(Trp) (R03664, EC 6.1.1.2). Catalysed by tryptophanyl-tRNA synthetase: warS (S101446_01053).
L-Valine => L-Valyl-tRNA(Val). ATP + L-Valine + tRNA(Val) <=> AMP + Diphosphate + L-Valyl-tRNA(Val) (R03665, EC 6.1.1.9). Catalysed by valyl-tRNA synthetase: varS (S101446_03179).
L-Aspartate => L-Aspartyl-tRNA(Asp). tRNA(Asp) + L-Aspartate + ATP <=> L-Aspartyl-tRNA(Asp) + Diphosphate + AMP (R05577, EC 6.1.1.12). Catalysed by aspartyl-tRNA synthetase: S101446_02851.
L-Glutamate => L-Glutamyl-tRNA(Glu). tRNA(Glu) + L-Glutamate + ATP <=> L-Glutamyl-tRNA(Glu) + Diphosphate + AMP (R05578, EC 6.1.1.17). Catalysed by glutamyl-tRNA synthetase: earS (S101446_01791), S101446_02870.
L-Serine => L-Seryl-tRNA(Sec). ATP + L-Serine + tRNA(Sec) <=> AMP + Diphosphate + L-Seryl-tRNA(Sec) (R08218, EC 6.1.1.11). Catalysed by seryl-tRNA synthetase: sarS.

Other genes on the map
S101446_01222: tRNA-Asn [K14220]
S101446_02204: tRNA-Ile [K14227]
S101446_02118: tRNA-Tyr [K14236]
